MapMan bin: Cell wall organisation > hemicellulose > xyloglucan > biosynthesis > 1,2-beta-galactosyltransferase (MUR3)
Species: Lonicera japonica
Database: MapMan bin assignment (PLAZA 5.0)
Identifier: 21.2.1.1.3
Parent bin: Cell wall organisation > hemicellulose > xyloglucan > biosynthesis

Genes assigned to this bin (3):
- Lj2P1142T38
- Lj1C74T15
- Lj2P1142T56
